Organism: Eragrostis curvula
Source: MapMan bin assignment (PLAZA 5.0)

Genes assigned to this bin (1):
- EJB05_10074

MapMan bin: Protein homeostasis > ubiquitin-proteasome system > ubiquitin-fold protein deconjugation > RUB deconjugation > COP9 signalosome complex > component CSN3
Identifier: 19.2.3.3.1.3
Parent bin: Protein homeostasis > ubiquitin-proteasome system > ubiquitin-fold protein deconjugation > RUB deconjugation > COP9 signalosome complex
